A KEGG organism pathway
Organism: Kosakonia sp. MUSA4 (Prokaryotes > Bacteria > Enterobacteria > Kosakonia)
Derived from the reference map by orthology, which does not show that the pathway is active here.

Reaction sequence 1
(1) Acetyl-CoA <=> Acetyl phosphate. Acetyl-CoA + Orthophosphate <=> CoA + Acetyl phosphate (R00230, EC 2.3.1.8). Catalysed by phosphate acetyltransferase: C0557_17415.
(2) Acetyl phosphate <=> Acetate. ATP + Acetate <=> ADP + Acetyl phosphate (R00315, EC 2.7.2.1). Catalysed by acetate kinase: C0557_17410.

Reaction sequence 2 (genes listed for only part of it)
(1) Acetyl-CoA => Pyruvate. 2 Reduced ferredoxin + Acetyl-CoA + CO2 + 2 H+ <=> 2 Oxidized ferredoxin + Pyruvate + CoA (R01196, EC 1.2.7.1). Catalysed by pyruvate-ferredoxin/flavodoxin oxidoreductase: nifJ (C0557_11600), nifJ (C0557_12885). Alternatively: Pyruvate + CoA + Oxidized flavodoxin <=> Acetyl-CoA + CO2 + Reduced flavodoxin (R10866, EC 1.2.8.1). Catalysed by pyruvate-ferredoxin/flavodoxin oxidoreductase: nifJ.
(2) Pyruvate => Phosphoenolpyruvate. ATP + Pyruvate + H2O <=> AMP + Phosphoenolpyruvate + Orthophosphate (R00199, EC 2.7.9.2). Catalysed by pyruvate, water dikinase: C0557_10040, C0557_24645.
(3) Phosphoenolpyruvate => Oxaloacetate. Orthophosphate + Oxaloacetate <=> H2O + Phosphoenolpyruvate + CO2 (R00345, EC 4.1.1.31). Catalysed by phosphoenolpyruvate carboxylase: C0557_27025.
(4) Oxaloacetate => (S)-Malate. (S)-Malate + NAD+ <=> Oxaloacetate + NADH + H+ (R00342, EC 1.1.1.37). Catalysed by malate dehydrogenase: C0557_23670.
(5) (S)-Malate <=> Fumarate. (S)-Malate <=> Fumarate + H2O (R01082, EC 4.2.1.2). Catalysed by fumarate hydratase D: C0557_09935; fumarate hydratase, class I: C0557_10750, C0557_14265; fumarate hydratase, class II: fumC (C0557_10755).
(6) Fumarate <=> Succinate. Quinone + Succinate <=> Hydroquinone + Fumarate (R02164, EC 1.3.5.1). Catalysed by succinate dehydrogenase flavoprotein subunit: C0557_07110; succinate dehydrogenase iron-sulfur subunit: sdhB (C0557_07115); succinate dehydrogenase cytochrome b subunit: sdhC (C0557_07100); succinate dehydrogenase membrane anchor subunit: sdhD (C0557_07105); succinate dehydrogenase flavoprotein subunit: C0557_01040; succinate dehydrogenase iron-sulfur subunit: C0557_01035; succinate dehydrogenase subunit C: C0557_01030; succinate dehydrogenase subunit D: C0557_01025. Alternatively: Succinate + NAD+ <=> Fumarate + NADH + H+ (R00402, EC 1.3.1.6). Catalysed by fumarate reductase (NADH): C0557_14250.
(7) Succinate => Succinyl-CoA. ATP + Succinate + CoA <=> ADP + Orthophosphate + Succinyl-CoA (R00405, EC 6.2.1.5). Catalysed by succinyl-CoA synthetase alpha subunit: C0557_07135; succinyl-CoA synthetase beta subunit: C0557_07130.
(8) Succinyl-CoA => 2-Oxoglutarate. Reaction R01197. No gene is listed for this step.
(9) 2-Oxoglutarate => Isocitrate. Isocitrate + NADP+ <=> 2-Oxoglutarate + CO2 + NADPH + H+ (R00267, EC 1.1.1.42). Catalysed by isocitrate dehydrogenase: C0557_09505, C0557_09525.
(10) Isocitrate => cis-Aconitate. Isocitrate <=> cis-Aconitate + H2O (R01900, EC 4.2.1.3). Catalysed by aconitate hydratase 2 / 2-methylisocitrate dehydratase: acnB (C0557_03255); aconitate hydratase A / 2-methylisocitrate dehydratase: acnA (C0557_13110).
(11) cis-Aconitate => Citrate. Citrate <=> cis-Aconitate + H2O (R01325, EC 4.2.1.3). Catalysed by aconitate hydratase 2 / 2-methylisocitrate dehydratase: acnB; aconitate hydratase A / 2-methylisocitrate dehydratase: acnA.
(12) Citrate => (3S)-Citryl-CoA. Reaction R01322. No gene is listed for this step.
(13) (3S)-Citryl-CoA => Oxaloacetate + Acetyl-CoA. Reaction R00354. No gene is listed for this step.

Further reactions
- Acetyl-CoA => Malonyl-CoA. ATP + Acetyl-CoA + HCO3- <=> ADP + Orthophosphate + Malonyl-CoA (R00742, EC 6.4.1.2). Catalysed by acetyl-CoA carboxylase, biotin carboxylase subunit: C0557_15895, accC (C0557_23790); acetyl-CoA carboxylase carboxyl transferase subunit alpha: C0557_03545; acetyl-CoA carboxylase carboxyl transferase subunit beta: C0557_17530; acetyl-CoA carboxylase biotin carboxyl carrier protein: C0557_15890, C0557_23785.
- (R)-Methylmalonyl-CoA <=> Succinyl-CoA (R00833, EC 5.4.99.2). Catalysed by methylmalonyl-CoA mutase: C0557_05940.
- Acetoacetyl-CoA => Acetyl-CoA. 2 Acetyl-CoA <=> CoA + Acetoacetyl-CoA (R00238, EC 2.3.1.9). Catalysed by acetyl-CoA C-acetyltransferase: C0557_15915, C0557_15935, C0557_21095, C0557_25965.
- CO2 => Formate. CO2 + Hydrogen <=> Formate (R12754, EC 1.17.98.5). Catalysed by formate dehydrogenase (hydrogenase) / hydrogen-dependent carbon dioxide reductase: C0557_00560, C0557_20055.
- 10-Formyltetrahydrofolate => 5,10-Methenyltetrahydrofolate. 5,10-Methenyltetrahydrofolate + H2O <=> 10-Formyltetrahydrofolate + H+ (R01655, EC 3.5.4.9). Catalysed by methylenetetrahydrofolate dehydrogenase (NADP+) / methenyltetrahydrofolate cyclohydrolase: C0557_05855.
- 5,10-Methenyltetrahydrofolate => 5,10-Methylenetetrahydrofolate. 5,10-Methylenetetrahydrofolate + NADP+ <=> 5,10-Methenyltetrahydrofolate + NADPH (R01220, EC 1.5.1.5). Catalysed by methylenetetrahydrofolate dehydrogenase (NADP+) / methenyltetrahydrofolate cyclohydrolase: C0557_05855.
- 5,10-Methylenetetrahydrofolate => 5-Methyltetrahydrofolate. 5-Methyltetrahydrofolate + NAD+ <=> 5,10-Methylenetetrahydrofolate + NADH + H+ (R07168, EC 1.5.1.54). Catalysed by methylenetetrahydrofolate reductase (NADH): metF (C0557_27005).
- Acetate => Acetyl-CoA. ATP + Acetate + CoA <=> AMP + Diphosphate + Acetyl-CoA (R00235, EC 6.2.1.1). Catalysed by acetyl-CoA synthetase: acs (C0557_00535).

Name of this pathway: Carbon fixation pathways in prokaryotes - Kosakonia sp. MUSA4
KEGG pathway kou00720
Class: Metabolism > Energy metabolism

Modules complete in this genome
- Phosphate acetyltransferase-acetate kinase pathway, acetyl-CoA => acetate (M00579)
